Organism: Oryza sativa Japonica Group

Receptors in cell-cell communication lists:
- Os02g0139300: listed by PlantPhoneDB; from orthologs
- Os03g0221500: listed by PlantPhoneDB; from orthologs
- Os07g0510200: listed by PlantPhoneDB; from orthologs
- Os07g0577300: listed by PlantPhoneDB; from orthologs
- Q6ZL97: listed by PlantPhoneDB; from orthologs

Ligand: CIN3
Protein name: Beta-fructofuranosidase, insoluble isoenzyme 3